Organism: Polaribacter MED152, genome GCF_000152945.2 (Bacteroidota); 14 of 15 orthologous groups of one pathway present.

- AccA, Acetyl-CoA carboxylase alpha subunit (COG0825; EC 6.4.1.2): MED152_RS03405 (WP_015480458.1, 317 aa)
- AccB, Biotin carboxyl carrier protein (COG0511): MED152_RS09180 (WP_015481592.1, 160 aa)
- AccD, Acetyl-CoA carboxylase beta subunit (COG0777; EC 6.4.1.2): MED152_RS10935 (WP_015481948.1, 285 aa)
- FabD, Malonyl CoA-acyl carrier protein transacylase (COG0331; EC 2.3.1.39): MED152_RS06790 (WP_015481120.1, 294 aa)
- FabH, 3-oxoacyl-[acyl-carrier-protein] synthase III (COG0332; EC 2.3.1.41;EC 2.3.1.180): MED152_RS05510 (WP_015480873.1, 354 aa), MED152_RS09175 (WP_015481591.1, 331 aa), MED152_RS12870 (WP_015482333.1, 335 aa)
- FabG, 3-oxoacyl-[acyl-carrier-protein] reductase (COG1028; EC 1.1.1.100): MED152_RS02210 (WP_015480219.1, 248 aa), MED152_RS05350 (WP_015480841.1, 227 aa), MED152_RS05625 (WP_015480896.1, 249 aa), MED152_RS07480 (WP_015481255.1, 250 aa), MED152_RS07495 (WP_015481258.1, 257 aa), MED152_RS08575 (WP_015481471.1, 265 aa), MED152_RS09750 (WP_015481706.1, 254 aa), MED152_RS09800 (WP_015481716.1, 254 aa), MED152_RS12590 (WP_015482277.1, 258 aa)
- FabA, 3-hydroxymyristoyl/3-hydroxydecanoyl-[acyl carrier protein] dehydratase (COG0764; EC 4.2.1.59): MED152_RS02235 (WP_015480224.1, 463 aa), MED152_RS08565 (WP_041383533.1, 146 aa)
- FabI, Enoyl-[acyl-carrier-protein] reductase (COG0623; EC 1.3.1.9): MED152_RS13080 (WP_015482375.1, 271 aa)
- FabB, 3-oxoacyl-[acyl-carrier-protein] synthase (COG0304; EC 2.3.1.41): MED152_RS08125 (WP_015481382.1, 417 aa), MED152_RS08560 (WP_015481468.1, 423 aa)
- PaaJ, Acetyl-CoA acetyltransferase (COG0183; EC 2.3.1.9): MED152_RS04730 (WP_041383877.1, 391 aa), MED152_RS05260 (WP_015480824.1, 396 aa)
- FadB, 3-hydroxyacyl-CoA dehydrogenase (COG1250; EC 1.1.1.35): MED152_RS01690 (WP_015480116.1, 295 aa), MED152_RS05255 (WP_015480823.1, 801 aa)
- CaiD, Enoyl-CoA hydratase/carnithine racemase (COG1024; EC 4.2.1.17;EC 4.2.1.149): MED152_RS05255 (WP_015480823.1, 801 aa), MED152_RS06770 (WP_015481116.1, 256 aa), MED152_RS09395 (WP_015481634.1, 260 aa), MED152_RS11470 (WP_015482054.1, 233 aa)
- CaiA, Acyl-CoA dehydrogenase (COG1960; EC 1.3.99.-): MED152_RS04845 (WP_015480740.1, 388 aa), MED152_RS05265 (WP_015480825.1, 602 aa), MED152_RS05755 (WP_041383410.1, 380 aa), MED152_RS07490 (WP_015481257.1, 405 aa), MED152_RS07500 (WP_015481259.1, 604 aa), MED152_RS10455 (WP_015481851.1, 392 aa)
- AcpP, Acyl carrier protein (COG0236): MED152_RS08120 (WP_004569249.1, 78 aa), MED152_RS08555 (WP_015481467.1, 84 aa)
Not found in this genome: AccC (COG0439)

Pathway or system: Fatty acids biosynthesis.
